Flp/Tad pili in Terrisporobacter hibernicus MCA3

Genome GCF_020809405.1 (Clostridia); 1 of 12 orthologous groups present.

- TadD, Flp/Tad pilus assembly pilotin TadD, contains TPR repeats (COG5010): JW646_RS00560 (WP_148557641.1, 101 aa), JW646_RS10830 (WP_228415201.1, 382 aa)
Not found in this genome: CpaA (COG4960), CpaB (COG3745), CpaC (COG4964), CpaE (COG4963), CpaF (COG4962), Flp (COG3847), RcpB (COG6008), TadB (COG4965), TadC (COG2064), TadE (COG4961), TadF (COG6007)
